Organism: Durio zibethinus
Source: MapMan bin assignment (PLAZA 5.0)

Genes assigned to this bin (15):
Duzib093G0095, Duzib068G0451, Duzib052G0307, Duzib068G1092, Duzib248G0008, Duzib114G0506, Duzib084G1050, Duzib128G0088, Duzib205G0896, Duzib133G1337, Duzib041G0553, Duzib268G0587, Duzib132G0912, Duzib138G0971, Duzib205G1687

MapMan bin: RNA biosynthesis > transcriptional regulation > transcription factor (LIM)
Identifier: 15.5.39
Parent bin: RNA biosynthesis > transcriptional regulation
